Protoheme degradation in Strigops habroptila

Class: Porphyrin-containing compound metabolism. Proteins placed by automatic annotation (unreviewed entries).

Member: biliverdin reductase (EC 1.3.1.24). Genes: BLVRA (A0A672TFW3)
  (4Z,15Z)-bilirubin IXalpha + NAD(+) = biliverdin IXalpha + NADH + H(+) [RHEA:15797]
  (4Z,15Z)-bilirubin IXalpha + NADP(+) = biliverdin IXalpha + NADPH + H(+) [RHEA:15793]
